A KEGG organism pathway
Organism: Ectopseudomonas mendocina ymp (Prokaryotes > Bacteria > other Gammaproteobacteria > Ectopseudomonas)
Derived from the reference map by orthology, which does not show that the pathway is active here.

## Reaction sequence 1
1) Acetyl-[acyl-carrier protein] + Malonyl-[acyl-carrier protein] => Acetoacetyl-[acp]. Acetyl-[acyl-carrier protein] + Malonyl-[acyl-carrier protein] <=> Acetoacetyl-[acp] + CO2 + Acyl-carrier protein (R04355, EC 2.3.1.179, 2.3.1.41). Catalysed by 3-oxoacyl-[acyl-carrier-protein] synthase I: Pmen_2470, Pmen_2335; 3-oxoacyl-[acyl-carrier-protein] synthase II: Pmen_1630.
2) Acetoacetyl-[acp] <=> (3R)-3-Hydroxybutanoyl-[acyl-carrier protein]. (3R)-3-Hydroxybutanoyl-[acyl-carrier protein] + NADP+ <=> Acetoacetyl-[acp] + NADPH + H+ (R04533, EC 1.1.1.100). Catalysed by 3-oxoacyl-[acyl-carrier protein] reductase: Pmen_3684, Pmen_1628, Pmen_0744, Pmen_1509.
3) (3R)-3-Hydroxybutanoyl-[acyl-carrier protein] <=> But-2-enoyl-[acyl-carrier protein]. (3R)-3-Hydroxybutanoyl-[acyl-carrier protein] <=> But-2-enoyl-[acyl-carrier protein] + H2O (R04428, EC 4.2.1.59). Catalysed by 3-hydroxyacyl-[acyl-carrier protein] dehydratase / trans-2-decenoyl-[acyl-carrier protein] isomerase: Pmen_2469; 3-hydroxyacyl-[acyl-carrier-protein] dehydratase: Pmen_3042.
4) But-2-enoyl-[acyl-carrier protein] <=> Butyryl-[acp]. Butyryl-[acp] + NAD+ <=> But-2-enoyl-[acyl-carrier protein] + NADH + H+ (R04429, EC 1.3.1.9). Catalysed by enoyl-[acyl-carrier protein] reductase I: Pmen_2056. Alternatively: Butyryl-[acp] + NADP+ <=> But-2-enoyl-[acyl-carrier protein] + NADPH + H+ (R04430, EC 1.3.1.10). Catalysed by enoyl-[acyl-carrier protein] reductase I: Pmen_2056.
5) Butyryl-[acp] + Malonyl-[acyl-carrier protein] => 3-Oxohexanoyl-[acp]. Butyryl-[acp] + Malonyl-[acyl-carrier protein] <=> 3-Oxohexanoyl-[acp] + CO2 + Acyl-carrier protein (R04952, EC 2.3.1.179, 2.3.1.41). Catalysed by 3-oxoacyl-[acyl-carrier-protein] synthase I: Pmen_2470, Pmen_2335; 3-oxoacyl-[acyl-carrier-protein] synthase II: Pmen_1630.
6) 3-Oxohexanoyl-[acp] <=> (3R)-3-Hydroxyhexanoyl-[acyl-carrier protein]. (3R)-3-Hydroxyhexanoyl-[acyl-carrier protein] + NADP+ <=> 3-Oxohexanoyl-[acp] + NADPH + H+ (R04953, EC 1.1.1.100). Catalysed by 3-oxoacyl-[acyl-carrier protein] reductase: Pmen_3684, Pmen_1628, Pmen_0744, Pmen_1509.
7) (3R)-3-Hydroxyhexanoyl-[acyl-carrier protein] <=> trans-Hex-2-enoyl-[acp]. (3R)-3-Hydroxyhexanoyl-[acyl-carrier protein] <=> trans-Hex-2-enoyl-[acp] + H2O (R04954, EC 4.2.1.59). Catalysed by 3-hydroxyacyl-[acyl-carrier protein] dehydratase / trans-2-decenoyl-[acyl-carrier protein] isomerase: Pmen_2469; 3-hydroxyacyl-[acyl-carrier-protein] dehydratase: Pmen_3042.
8) trans-Hex-2-enoyl-[acp] <=> Hexanoyl-[acp]. Hexanoyl-[acp] + NAD+ <=> trans-Hex-2-enoyl-[acp] + NADH + H+ (R04955, EC 1.3.1.9). Catalysed by enoyl-[acyl-carrier protein] reductase I: Pmen_2056. Alternatively: Hexanoyl-[acp] + NADP+ <=> trans-Hex-2-enoyl-[acp] + NADPH + H+ (R04956, EC 1.3.1.10). Catalysed by enoyl-[acyl-carrier protein] reductase I: Pmen_2056.
9) Hexanoyl-[acp] + Malonyl-[acyl-carrier protein] => 3-Oxooctanoyl-[acp]. Hexanoyl-[acp] + Malonyl-[acyl-carrier protein] <=> 3-Oxooctanoyl-[acp] + CO2 + Acyl-carrier protein (R04957, EC 2.3.1.179, 2.3.1.41). Catalysed by 3-oxoacyl-[acyl-carrier-protein] synthase I: Pmen_2470, Pmen_2335; 3-oxoacyl-[acyl-carrier-protein] synthase II: Pmen_1630.
10) 3-Oxooctanoyl-[acp] <=> (3R)-3-Hydroxyoctanoyl-[acyl-carrier protein]. (3R)-3-Hydroxyoctanoyl-[acyl-carrier protein] + NADP+ <=> 3-Oxooctanoyl-[acp] + NADPH + H+ (R04536, EC 1.1.1.100). Catalysed by 3-oxoacyl-[acyl-carrier protein] reductase: Pmen_3684, Pmen_1628, Pmen_0744, Pmen_1509.
11) (3R)-3-Hydroxyoctanoyl-[acyl-carrier protein] <=> trans-Oct-2-enoyl-[acp]. (3R)-3-Hydroxyoctanoyl-[acyl-carrier protein] <=> trans-Oct-2-enoyl-[acp] + H2O (R04537, EC 4.2.1.59). Catalysed by 3-hydroxyacyl-[acyl-carrier protein] dehydratase / trans-2-decenoyl-[acyl-carrier protein] isomerase: Pmen_2469; 3-hydroxyacyl-[acyl-carrier-protein] dehydratase: Pmen_3042.
12) trans-Oct-2-enoyl-[acp] <=> Octanoyl-[acp]. Octanoyl-[acp] + NAD+ <=> trans-Oct-2-enoyl-[acp] + NADH + H+ (R04958, EC 1.3.1.9). Catalysed by enoyl-[acyl-carrier protein] reductase I: Pmen_2056. Alternatively: Octanoyl-[acp] + NADP+ <=> trans-Oct-2-enoyl-[acp] + NADPH + H+ (R04959, EC 1.3.1.10). Catalysed by enoyl-[acyl-carrier protein] reductase I: Pmen_2056.
13) Octanoyl-[acp] + Malonyl-[acyl-carrier protein] => 3-Oxodecanoyl-[acp]. Octanoyl-[acp] + Malonyl-[acyl-carrier protein] <=> 3-Oxodecanoyl-[acp] + CO2 + Acyl-carrier protein (R04960, EC 2.3.1.179, 2.3.1.41). Catalysed by 3-oxoacyl-[acyl-carrier-protein] synthase I: Pmen_2470, Pmen_2335; 3-oxoacyl-[acyl-carrier-protein] synthase II: Pmen_1630.
14) 3-Oxodecanoyl-[acp] <=> (3R)-3-Hydroxydecanoyl-[acyl-carrier protein]. (3R)-3-Hydroxydecanoyl-[acyl-carrier protein] + NADP+ <=> 3-Oxodecanoyl-[acp] + NADPH (R04534, EC 1.1.1.100). Catalysed by 3-oxoacyl-[acyl-carrier protein] reductase: Pmen_3684, Pmen_1628, Pmen_0744, Pmen_1509.
15) (3R)-3-Hydroxydecanoyl-[acyl-carrier protein] <=> trans-Dec-2-enoyl-[acp]. (3R)-3-Hydroxydecanoyl-[acyl-carrier protein] <=> trans-Dec-2-enoyl-[acp] + H2O (R04535, EC 4.2.1.59). Catalysed by 3-hydroxyacyl-[acyl-carrier protein] dehydratase / trans-2-decenoyl-[acyl-carrier protein] isomerase: Pmen_2469; 3-hydroxyacyl-[acyl-carrier-protein] dehydratase: Pmen_3042.
16) trans-Dec-2-enoyl-[acp] <=> Decanoyl-[acp]. Decanoyl-[acp] + NAD+ <=> trans-Dec-2-enoyl-[acp] + NADH + H+ (R04961, EC 1.3.1.9). Catalysed by enoyl-[acyl-carrier protein] reductase I: Pmen_2056. Alternatively: Decanoyl-[acp] + NADP+ <=> trans-Dec-2-enoyl-[acp] + NADPH + H+ (R04962, EC 1.3.1.10). Catalysed by enoyl-[acyl-carrier protein] reductase I: Pmen_2056.
17) Decanoyl-[acp] + Malonyl-[acyl-carrier protein] => 3-Oxododecanoyl-[acp]. Decanoyl-[acp] + Malonyl-[acyl-carrier protein] <=> 3-Oxododecanoyl-[acp] + CO2 + Acyl-carrier protein (R04963, EC 2.3.1.179, 2.3.1.41). Catalysed by 3-oxoacyl-[acyl-carrier-protein] synthase I: Pmen_2470, Pmen_2335; 3-oxoacyl-[acyl-carrier-protein] synthase II: Pmen_1630.
18) 3-Oxododecanoyl-[acp] <=> (3R)-3-Hydroxydodecanoyl-[acyl-carrier protein]. (3R)-3-Hydroxydodecanoyl-[acyl-carrier protein] + NADP+ <=> 3-Oxododecanoyl-[acp] + NADPH + H+ (R04964, EC 1.1.1.100). Catalysed by 3-oxoacyl-[acyl-carrier protein] reductase: Pmen_3684, Pmen_1628, Pmen_0744, Pmen_1509.
19) (3R)-3-Hydroxydodecanoyl-[acyl-carrier protein] <=> trans-Dodec-2-enoyl-[acp]. (3R)-3-Hydroxydodecanoyl-[acyl-carrier protein] <=> trans-Dodec-2-enoyl-[acp] + H2O (R04965, EC 4.2.1.59). Catalysed by 3-hydroxyacyl-[acyl-carrier protein] dehydratase / trans-2-decenoyl-[acyl-carrier protein] isomerase: Pmen_2469; 3-hydroxyacyl-[acyl-carrier-protein] dehydratase: Pmen_3042.
20) trans-Dodec-2-enoyl-[acp] <=> Dodecanoyl-[acyl-carrier protein]. Dodecanoyl-[acyl-carrier protein] + NAD+ <=> trans-Dodec-2-enoyl-[acp] + NADH + H+ (R04724, EC 1.3.1.9). Catalysed by enoyl-[acyl-carrier protein] reductase I: Pmen_2056. Alternatively: Dodecanoyl-[acyl-carrier protein] + NADP+ <=> trans-Dodec-2-enoyl-[acp] + NADPH + H+ (R04725, EC 1.3.1.10). Catalysed by enoyl-[acyl-carrier protein] reductase I: Pmen_2056.
21) Dodecanoyl-[acyl-carrier protein] + Malonyl-[acyl-carrier protein] => 3-Oxotetradecanoyl-[acp]. Dodecanoyl-[acyl-carrier protein] + Malonyl-[acyl-carrier protein] <=> 3-Oxotetradecanoyl-[acp] + CO2 + Acyl-carrier protein (R04726, EC 2.3.1.179, 2.3.1.41). Catalysed by 3-oxoacyl-[acyl-carrier-protein] synthase I: Pmen_2470, Pmen_2335; 3-oxoacyl-[acyl-carrier-protein] synthase II: Pmen_1630.
22) 3-Oxotetradecanoyl-[acp] <=> (3R)-3-Hydroxytetradecanoyl-[acyl-carrier protein]. (3R)-3-Hydroxytetradecanoyl-[acyl-carrier protein] + NADP+ <=> 3-Oxotetradecanoyl-[acp] + NADPH + H+ (R04566, EC 1.1.1.100). Catalysed by 3-oxoacyl-[acyl-carrier protein] reductase: Pmen_3684, Pmen_1628, Pmen_0744, Pmen_1509.
23) (3R)-3-Hydroxytetradecanoyl-[acyl-carrier protein] <=> trans-Tetradec-2-enoyl-[acp]. (3R)-3-Hydroxytetradecanoyl-[acyl-carrier protein] <=> trans-Tetradec-2-enoyl-[acp] + H2O (R04568, EC 4.2.1.59). Catalysed by 3-hydroxyacyl-[acyl-carrier protein] dehydratase / trans-2-decenoyl-[acyl-carrier protein] isomerase: Pmen_2469; 3-hydroxyacyl-[acyl-carrier-protein] dehydratase: Pmen_3042.
24) trans-Tetradec-2-enoyl-[acp] <=> Tetradecanoyl-[acp]. Tetradecanoyl-[acp] + NAD+ <=> trans-Tetradec-2-enoyl-[acp] + NADH + H+ (R04966, EC 1.3.1.9). Catalysed by enoyl-[acyl-carrier protein] reductase I: Pmen_2056. Alternatively: Tetradecanoyl-[acp] + NADP+ <=> trans-Tetradec-2-enoyl-[acp] + NADPH + H+ (R04967, EC 1.3.1.10). Catalysed by enoyl-[acyl-carrier protein] reductase I: Pmen_2056.
25) Tetradecanoyl-[acp] + Malonyl-[acyl-carrier protein] => 3-Oxohexadecanoyl-[acp]. Tetradecanoyl-[acp] + Malonyl-[acyl-carrier protein] <=> 3-Oxohexadecanoyl-[acp] + CO2 + Acyl-carrier protein (R04968, EC 2.3.1.179, 2.3.1.41). Catalysed by 3-oxoacyl-[acyl-carrier-protein] synthase I: Pmen_2470, Pmen_2335; 3-oxoacyl-[acyl-carrier-protein] synthase II: Pmen_1630.
26) 3-Oxohexadecanoyl-[acp] <=> (3R)-3-Hydroxypalmitoyl-[acyl-carrier protein]. (3R)-3-Hydroxypalmitoyl-[acyl-carrier protein] + NADP+ <=> 3-Oxohexadecanoyl-[acp] + NADPH + H+ (R04543, EC 1.1.1.100). Catalysed by 3-oxoacyl-[acyl-carrier protein] reductase: Pmen_3684, Pmen_1628, Pmen_0744, Pmen_1509.
27) (3R)-3-Hydroxypalmitoyl-[acyl-carrier protein] <=> trans-Hexadec-2-enoyl-[acp]. (3R)-3-Hydroxypalmitoyl-[acyl-carrier protein] <=> trans-Hexadec-2-enoyl-[acp] + H2O (R04544, EC 4.2.1.59). Catalysed by 3-hydroxyacyl-[acyl-carrier protein] dehydratase / trans-2-decenoyl-[acyl-carrier protein] isomerase: Pmen_2469; 3-hydroxyacyl-[acyl-carrier-protein] dehydratase: Pmen_3042.
28) trans-Hexadec-2-enoyl-[acp] <=> Hexadecanoyl-[acp]. Hexadecanoyl-[acp] + NAD+ <=> trans-Hexadec-2-enoyl-[acp] + NADH + H+ (R04969, EC 1.3.1.9). Catalysed by enoyl-[acyl-carrier protein] reductase I: Pmen_2056. Alternatively: Hexadecanoyl-[acp] + NADP+ <=> trans-Hexadec-2-enoyl-[acp] + NADPH + H+ (R04970, EC 1.3.1.10). Catalysed by enoyl-[acyl-carrier protein] reductase I: Pmen_2056.

## Reaction sequence 2 (genes listed for only part of it)
1) Acetyl-CoA <=> Malonyl-CoA. ATP + Acetyl-CoA + HCO3- <=> ADP + Orthophosphate + Malonyl-CoA (R00742, EC 6.4.1.2). Catalysed by acetyl-CoA carboxylase, biotin carboxylase subunit: Pmen_0713; acetyl-CoA carboxylase carboxyl transferase subunit alpha: Pmen_3037; acetyl-CoA carboxylase carboxyl transferase subunit beta: Pmen_2715; acetyl-CoA carboxylase biotin carboxyl carrier protein: Pmen_0714.
2) Malonyl-CoA => Malonyl-[acyl-carrier protein]. Malonyl-CoA + Acyl-carrier protein <=> CoA + Malonyl-[acyl-carrier protein] (R01626, EC 2.3.1.39). Catalysed by [acyl-carrier-protein] S-malonyltransferase: Pmen_1627.
3) From the substrate of step 1: Acetyl-CoA => Acetyl-[acyl-carrier protein]. Reaction R01624. No gene is listed for this step.
4) Acetyl-[acyl-carrier protein] + Malonyl-[acyl-carrier protein] => Acetoacetyl-[acp]. Reaction R04355 (Pmen_2470, Pmen_2335, Pmen_1630), as in step 1 of reaction sequence 1.
* Alternative to steps 3-4: Acetyl-CoA + Malonyl-[acyl-carrier protein] => Acetoacetyl-[acp]. Acetyl-CoA + Malonyl-[acyl-carrier protein] <=> Acetoacetyl-[acp] + CoA + CO2 (R10707, EC 2.3.1.180). Catalysed by acetoacetyl-[acyl-carrier protein] synthase: Pmen_0395.

## Further reactions
* Hexadecanoic acid => Palmitoyl-CoA. ATP + Hexadecanoic acid + CoA <=> AMP + Palmitoyl-CoA + Diphosphate (R01280, EC 6.2.1.3). Catalysed by long-chain-fatty-acid---CoA ligase: Pmen_2970, Pmen_1495, Pmen_1496, Pmen_2464.
* Acyl-[acyl-carrier protein] + Malonyl-[acyl-carrier protein] => 3-Oxoacyl-[acyl-carrier protein]. Acyl-[acyl-carrier protein] + Malonyl-[acyl-carrier protein] <=> 3-Oxoacyl-[acyl-carrier protein] + CO2 + Acyl-carrier protein (R02768, EC 2.3.1.179, 2.3.1.41). Catalysed by 3-oxoacyl-[acyl-carrier-protein] synthase I: Pmen_2470, Pmen_2335; 3-oxoacyl-[acyl-carrier-protein] synthase II: Pmen_1630.
* 3-Oxoacyl-[acyl-carrier protein] <=> (3R)-3-Hydroxyacyl-[acyl-carrier protein]. (3R)-3-Hydroxyacyl-[acyl-carrier protein] + NADP+ <=> 3-Oxoacyl-[acyl-carrier protein] + NADPH + H+ (R02767, EC 1.1.1.100). Catalysed by 3-oxoacyl-[acyl-carrier protein] reductase: Pmen_3684, Pmen_1628, Pmen_0744, Pmen_1509.
* (3R)-3-Hydroxyacyl-[acyl-carrier protein] <=> trans-2,3-Dehydroacyl-[acyl-carrier protein]. (3R)-3-Hydroxyacyl-[acyl-carrier protein] <=> trans-2,3-Dehydroacyl-[acyl-carrier protein] + H2O (R10208, EC 4.2.1.59). Catalysed by 3-hydroxyacyl-[acyl-carrier protein] dehydratase / trans-2-decenoyl-[acyl-carrier protein] isomerase: Pmen_2469; 3-hydroxyacyl-[acyl-carrier-protein] dehydratase: Pmen_3042.
* trans-2,3-Dehydroacyl-[acyl-carrier protein] <=> Acyl-[acyl-carrier protein]. Acyl-[acyl-carrier protein] + NAD+ <=> trans-2,3-Dehydroacyl-[acyl-carrier protein] + NADH + H+ (R01403, EC 1.3.1.9). Catalysed by enoyl-[acyl-carrier protein] reductase I: Pmen_2056.
* trans-2,3-Dehydroacyl-[acyl-carrier protein] <=> Acyl-[acyl-carrier protein]. Acyl-[acyl-carrier protein] + NADP+ <=> trans-2,3-Dehydroacyl-[acyl-carrier protein] + NADPH + H+ (R01404, EC 1.3.1.10). Catalysed by enoyl-[acyl-carrier protein] reductase I: Pmen_2056.
* Hexadecanoyl-[acp] + Malonyl-[acyl-carrier protein] => 3-Oxostearoyl-[acp]. Hexadecanoyl-[acp] + Malonyl-[acyl-carrier protein] <=> 3-Oxostearoyl-[acp] + Acyl-carrier protein + CO2 (R07762, EC 2.3.1.179, 2.3.1.41). Catalysed by 3-oxoacyl-[acyl-carrier-protein] synthase I: Pmen_2470, Pmen_2335; 3-oxoacyl-[acyl-carrier-protein] synthase II: Pmen_1630.
* 3-Oxostearoyl-[acp] <=> (3R)-3-Hydroxyoctadecanoyl-[acyl-carrier protein]. 3-Oxostearoyl-[acp] + NADPH + H+ <=> (3R)-3-Hydroxyoctadecanoyl-[acyl-carrier protein] + NADP+ (R07763, EC 1.1.1.100). Catalysed by 3-oxoacyl-[acyl-carrier protein] reductase: Pmen_3684, Pmen_1628, Pmen_0744, Pmen_1509.
* (3R)-3-Hydroxyoctadecanoyl-[acyl-carrier protein] <=> (2E)-Octadecenoyl-[acp]. (3R)-3-Hydroxyoctadecanoyl-[acyl-carrier protein] <=> (2E)-Octadecenoyl-[acp] + H2O (R07764, EC 2.3.1.-, 4.2.1.-). Catalysed by 3-hydroxyacyl-[acyl-carrier-protein] dehydratase: Pmen_3042.
* (2E)-Octadecenoyl-[acp] <=> Octadecanoyl-[acyl-carrier protein]. (2E)-Octadecenoyl-[acp] + NADH + H+ <=> Octadecanoyl-[acyl-carrier protein] + NAD+ (R07765, EC 1.3.1.9). Catalysed by enoyl-[acyl-carrier protein] reductase I: Pmen_2056.
* trans-Dec-2-enoyl-[acp] <=> cis-Dec-3-enoyl-[acp] (R07639, EC 5.3.3.14). Catalysed by 3-hydroxyacyl-[acyl-carrier protein] dehydratase / trans-2-decenoyl-[acyl-carrier protein] isomerase: Pmen_2469.
* Long-chain fatty acid => Long-chain acyl-CoA. ATP + Long-chain fatty acid + CoA <=> AMP + Diphosphate + Long-chain acyl-CoA (R00390, EC 6.2.1.3). Catalysed by long-chain-fatty-acid---CoA ligase: Pmen_2970, Pmen_1495, Pmen_1496, Pmen_2464.

## Compounds on the reference map, across all species
Acetyl-CoA; Malonyl-CoA; Palmitoyl-CoA; Acyl-[acyl-carrier protein]; Acyl-carrier protein; Hexadecanoic acid; Malonate; Long-chain fatty acid; 3-Oxoacyl-[acyl-carrier protein]; trans-2,3-Dehydroacyl-[acyl-carrier protein]; (9Z)-Octadecenoic acid; Oleoyl-[acyl-carrier protein]; Malonyl-[acyl-carrier protein]; (3R)-3-Hydroxyacyl-[acyl-carrier protein]; Octadecanoic acid; Decanoic acid; Dodecanoic acid; Long-chain acyl-CoA; Acetyl-[acyl-carrier protein]; Octadecanoyl-[acyl-carrier protein]; cis-Dec-3-enoyl-[acp]; But-2-enoyl-[acyl-carrier protein]; (3R)-3-Hydroxybutanoyl-[acyl-carrier protein]; (3R)-3-Hydroxydecanoyl-[acyl-carrier protein]; (3R)-3-Hydroxyoctanoyl-[acyl-carrier protein]; (3R)-3-Hydroxypalmitoyl-[acyl-carrier protein]; (3R)-3-Hydroxytetradecanoyl-[acyl-carrier protein]; Dodecanoyl-[acyl-carrier protein]; Acetoacetyl-[acp]; Butyryl-[acp]; 3-Oxohexanoyl-[acp]; (3R)-3-Hydroxyhexanoyl-[acyl-carrier protein]; trans-Hex-2-enoyl-[acp]; Hexanoyl-[acp]; 3-Oxooctanoyl-[acp]; trans-Oct-2-enoyl-[acp]; Octanoyl-[acp]; 3-Oxodecanoyl-[acp]; trans-Dec-2-enoyl-[acp]; Decanoyl-[acp]; 3-Oxododecanoyl-[acp]; (3R)-3-Hydroxydodecanoyl-[acyl-carrier protein]; trans-Dodec-2-enoyl-[acp]; 3-Oxotetradecanoyl-[acp]; trans-Tetradec-2-enoyl-[acp]; Tetradecanoyl-[acp]; 3-Oxohexadecanoyl-[acp]; trans-Hexadec-2-enoyl-[acp]; Hexadecanoyl-[acp]; Octanoic acid; Tetradecanoic acid; (9Z)-Hexadecenoic acid; 3-Oxostearoyl-[acp]; (3R)-3-Hydroxyoctadecanoyl-[acyl-carrier protein]; (2E)-Octadecenoyl-[acp]; Hexadecenoyl-[acyl-carrier protein]; Long-chain acyl-[acyl-carrier protein]; n-7 Unsaturated acyl-[acyl-carrier protein]

This pathway is Fatty acid biosynthesis - Ectopseudomonas mendocina ymp.
KEGG pathway pmy00061
Class: Metabolism > Lipid metabolism

## Modules complete in this genome
* beta-Oxidation, acyl-CoA synthesis (M00086)
* Fatty acid biosynthesis, initiation (M00082)
* Fatty acid biosynthesis, elongation (M00083)

## Related pathways
* Citrate cycle (TCA cycle); Fatty acid degradation; Mycolic acid biosynthesis; beta-Alanine metabolism; Glycerolipid metabolism; Glycerophospholipid metabolism; Pyruvate metabolism; Lipoic acid metabolism
